L-tryptophan biosynthesis in Streptomyces vinaceus

Class: Amino-acid biosynthesis. Proteins placed by automatic annotation (unreviewed entries).

Sub-pathway: L-tryptophan from chorismate
Step 1 of 5: anthranilate synthase (EC 4.1.3.27). Genes: trpE (CP980_24645, A0A5J6JK31)
  chorismate + L-glutamine = anthranilate + pyruvate + L-glutamate + H(+) [RHEA:21732]
Step 2 of 5: anthranilate phosphoribosyltransferase (EC 2.4.2.18). Genes: trpD (CP980_24115, A0A5J6JDM0)
  N-(5-phospho-beta-D-ribosyl)anthranilate + diphosphate = 5-phospho-alpha-D-ribose 1-diphosphate + anthranilate [RHEA:11768]
Step 3 of 5: phosphoribosylanthranilate isomerase (EC 5.3.1.24). Genes: trpF (CP980_18695, A0A5J6J8D9)
  N-(5-phospho-beta-D-ribosyl)anthranilate = 1-(2-carboxyphenylamino)-1-deoxy-D-ribulose 5-phosphate [RHEA:21540]
Step 3 of 5: phosphoribosylanthranilate isomerase (EC 5.3.1.24); 1-(5-phosphoribosyl)-5-[(5-phosphoribosylamino)methylideneamino]imidazole-4-carboxamide isomerase (EC 5.3.1.16). Genes: priA (CP980_24620, A0A5J6JCX0)
  N-(5-phospho-beta-D-ribosyl)anthranilate = 1-(2-carboxyphenylamino)-1-deoxy-D-ribulose 5-phosphate [RHEA:21540]
  1-(5-phospho-beta-D-ribosyl)-5-[(5-phospho-beta-D-ribosylamino)methylideneamino]imidazole-4-carboxamide = 5-[(5-phospho-1-deoxy-D-ribulos-1-ylimino)methylamino]-1-(5-phospho-beta-D-ribosyl)imidazole-4-carboxamide [RHEA:15469]
Step 4 of 5: indole-3-glycerol-phosphate synthase (EC 4.1.1.48). Genes: trpC (CP980_24665, A0A5J6JDY3)
  1-(2-carboxyphenylamino)-1-deoxy-D-ribulose 5-phosphate + H(+) = (1S,2R)-1-C-(indol-3-yl)glycerol 3-phosphate + CO2 + H2O [RHEA:23476]
Step 5 of 5: tryptophan synthase (EC 4.2.1.20). Genes: trpA (CP980_24680, A0A5J6JB88), trpB (CP980_24675, A0A5J6JGW6)
  (1S,2R)-1-C-(indol-3-yl)glycerol 3-phosphate + L-serine = D-glyceraldehyde 3-phosphate + L-tryptophan + H2O [RHEA:10532]
